MapMan bin: Photosynthesis > photophosphorylation > cytochrome b6/f complex > assembly > assembly factor (DAC)
Species: Eragrostis curvula
Database: MapMan bin assignment (PLAZA 5.0)
Identifier: 1.1.2.9.6
Parent bin: Photosynthesis > photophosphorylation > cytochrome b6/f complex > assembly

Genes assigned to this bin (2):
- EJB05_16590
- EJB05_16623
